A KEGG organism pathway
Organism: Enterococcus silesiacus (Prokaryotes > Bacteria > Bacilli > Enterococcus)
Derived from the reference map by orthology, which does not show that the pathway is active here.

Reactions:
* Penicillin => 6-Aminopenicillanate. Penicillin + H2O <=> Carboxylate + 6-Aminopenicillanate (R02170, EC 3.5.1.11). Catalysed by penicillin V amidase: ATZ33_12135.
* Penicillin => Penicilloic acid. Penicillin + H2O <=> Penicilloic acid (R06363, EC 3.5.2.6). Catalysed by beta-lactamase class A: ATZ33_03360.

Other genes on the map:
* ATZ33_15765: hypothetical protein [K19200]

The pathway described above: Penicillin and cephalosporin biosynthesis - Enterococcus silesiacus
KEGG pathway ess00311
Class: Metabolism > Biosynthesis of other secondary metabolites
